Organism: Olea europaea
Source: MapMan bin assignment (PLAZA 5.0)

Genes assigned to this bin (2):
- Oeu006655.1
- Oeu038996.2

MapMan bin: Photosynthesis > calvin cycle > sedoheptulose-1,7-bisphosphatase
Identifier: 1.2.8
Parent bin: Photosynthesis > calvin cycle
